One subsystem of 2489010.4 (emmamglass/ProbioticsAndWomensHealth), a genome-scale metabolic model of Klebsiella africana: 21 reactions and 44 genes.
The model file names no subsystems; reactions are grouped by the subsystem or pathway that their identifiers have in BiGG, VMH, KEGG or MetaCyc, so a group may be only a fragment of its pathway.
The model names genes by KEGG entries, such as kqu:AVR78_19000. These are probably homologs, not this organism's own genes.

1. (R)-S-Lactoylglutathione methylglyoxal-lyase (isomerizing), EC 4.4.1.5
   (R)-S-Lactoylglutathione <=> 2-Oxopropanal + GSH  (cytosol)
   Genes: kqu:AVR78_19000 or bme:BMEI0164 or rup:DTQ70_09425 or gym:GYMC10_0573 or kqv:B8P98_12385 or kpv:KPNIH29_13270 or ahn:NCTC12129_02778

2. Glyoxalase Ii, EC 3.1.2.6
   H2O + (R)-S-Lactoylglutathione <=> D-Lactate + GSH + H+  (cytosol)
   Genes: ppn:Palpr_0624 or roc:HF520_14930 or srg:XF24_00487 or kpn:KPN_00227 or kqv:B8P98_18485 or amah:DLM_0435

3. D-Lactate Dehydrogenase, EC 1.1.1.28
   NAD + D-Lactate <=> NADH + Pyruvate + H+  (cytosol)
   Genes: kpu:KP1_3796 or kva:Kvar_2919

4. Pyruvate Formate Lyase, EC 2.3.1.54
   CoA + Pyruvate <=> Acetyl-CoA + Formate  (cytosol)
   Genes: psts:E05_10490 or kqv:B8P98_19330 or ebu:CUC76_25150 or kqu:AVR78_13480 or kva:Kvar_3372

5. Malate Synthase, EC 2.3.3.9, 4.1.3.2
   H2O + Acetyl-CoA + Glyoxalate => CoA + H+ + L-Malate  (cytosol)
   Genes: ebu:CUC76_14105

6. Malate Dehydrogenase (Oxaloacetate Decarboxylating) (Nadp+), EC 1.1.1.40
   L-Malate + NADP <=> NADPH + CO2 + Pyruvate  (cytosol)
   Genes: kqv:B8P98_07455

7. ATP:pyruvate, water phosphotransferase, EC 2.7.9.2
   H2O + ATP + Pyruvate => Phosphate + AMP + Phosphoenolpyruvate + 3 H+  (cytosol)
   Genes: kpu:KP1_3261

8. NTP:pyruvate O2-phosphotransferase, EC 2.7.1.40
   NTP + Pyruvate <=> NDP + Phosphoenolpyruvate + H+  (cytosol)
   Genes: kpn:KPN_02369 or kva:Kvar_2142

9. Phosphoenolpyruvate Carboxylase, EC 4.1.1.31
   H2O + CO2 + Phosphoenolpyruvate <=> Phosphate + Oxaloacetate + H+  (cytosol)
   Genes: kpn:KPN_04245

10. (S)-Malate:(acceptor) oxidoreductase, EC 1.1.5.4
   FAD + L-Malate <=> Oxaloacetate + FADH2  (cytosol)
   Genes: kva:Kvar_2805 or kqv:B8P98_08640

11. Oxaloacetate Carboxy-Lyase (Pyruvate-Forming), EC 1.1.1.38, 1.1.1.40, 4.1.1.112
   Oxaloacetate + H+ => CO2 + Pyruvate  (cytosol)
   Genes: kqv:B8P98_02500 or kvq:SP68_18590

12. Pyruvate:Ubiquinone Oxidoreductase, EC 1.2.5.1
   Ferricytochrome b1 + H2O + Pyruvate <=> Ferrocytochrome b1 + CO2 + Acetate + 2 H+  (cytosol)
   Genes: kva:Kvar_3472

13. ATP:acetate adenylyltransferase, EC 6.2.1.1
   ATP + Acetate => Acetyl adenylate + PPi  (cytosol)
   Genes: kpn:KPN_04478 or hyb:Q5W_03760

14. Acetyl Adenylate:Coa Acetyltransferase, EC 6.2.1.1
   CoA + Acetyl adenylate <=> AMP + Acetyl-CoA + H+  (cytosol)
   Genes: kpn:KPN_04478 or hyb:Q5W_03760

15. Acetyl-CoA:propanoate CoA-transferase, EC 2.8.3.1
   Acetyl-CoA + Propionate <=> Acetate + Propionyl-CoA  (cytosol)
   Genes: kpu:KP1_2747 or klw:DA718_26230

16. 'malic' enzyme, EC 1.1.1.38, 1.1.1.39
   NAD + L-Malate <=> NADH + CO2 + Pyruvate  (cytosol)
   Genes: cyi:CBM981_0512 or kqv:B8P98_13280

17. Aldehyde Dehydrogenase, EC 1.2.1.22, 1.2.1.23, 1.2.1.3
   H2O + NAD + 2-Oxopropanal <=> NADH + Pyruvate + 2 H+  (cytosol)
   Genes: kpz:KPNIH27_11715

18. L-Lactate Dehydrogenase (Ferricytochrome), EC 1.1.2.3
   2 Cytochrome c3+ + L-Lactate <=> Pyruvate + 2 H+ + 2 Cytochrome c2+  (cytosol)
   Genes: kva:Kvar_2048 or kqv:B8P98_00855

19. D-Lactaldehyde Dehydrogenase, EC 1.1.1.21, 1.1.1.78, 1.1.1.79
   D-Lactaldehyde + NAD <=> NADH + H+ + 2-Oxopropanal  (cytosol)
   Genes: kqv:B8P98_06310 or kqv:B8P98_17970

20. (S)-lactaldehyde:NAD+ oxidoreductase, EC 1.2.1.-, 1.2.1.21, 1.2.1.22
   H2O + NAD + L-Lactaldehyde <=> NADH + 2 H+ + L-Lactate  (cytosol)
   Genes: kpz:KPNIH27_11715

21. Acylphosphatase, EC 3.6.1.7
   H2O + Acetylphosphate => Phosphate + Acetate + H+  (cytosol)
   Genes: pecq:AD017_30410 or kqu:AVR78_13780

Genes: psts:E05_10490, kqv:B8P98_19330, ebu:CUC76_25150, kqu:AVR78_13480, kva:Kvar_3372, kqu:AVR78_19000, bme:BMEI0164, rup:DTQ70_09425, gym:GYMC10_0573, kqv:B8P98_12385, kpv:KPNIH29_13270, ahn:NCTC12129_02778, kqv:B8P98_07455, ppn:Palpr_0624, roc:HF520_14930, srg:XF24_00487, kpn:KPN_00227, kqv:B8P98_18485, amah:DLM_0435, ebu:CUC76_14105, kpu:KP1_3261, kpu:KP1_3796, kva:Kvar_2919, kva:Kvar_3472, kpn:KPN_04478, hyb:Q5W_03760, cyi:CBM981_0512, kqv:B8P98_13280, kpn:KPN_02369, kva:Kvar_2142, kpn:KPN_04245, kpz:KPNIH27_11715, kpu:KP1_2747, klw:DA718_26230, pecq:AD017_30410, kqu:AVR78_13780, kva:Kvar_2048, kqv:B8P98_00855, kva:Kvar_2805, kqv:B8P98_08640, kqv:B8P98_06310, kqv:B8P98_17970, kqv:B8P98_02500, kvq:SP68_18590

Subsystem: Pyruvate metabolism